4 hydroxyphenylacetate catabolism in Asticcacaulis biprosthecum C19
Subsystem of EMBL GEMs Asticcacaulis biprosthecum C19, a genome-scale metabolic model of Asticcacaulis biprosthecum C19. It holds 3 reactions and 2 genes.
The model file names no subsystems; reactions are grouped by the subsystem or pathway that their identifiers have in BiGG, VMH, KEGG or MetaCyc, so a group may be only a fragment of its pathway.

reaction | equation | compartment | EC | gene rule | PMID
4 hydroxyphenylacetate 3 monooxygenase nadh | H+ + NADH + O2 + 4-Hydroxyphenylacetate => H2O + NAD+ + 3-4-Dihydroxyphenylacetate | cytosol | 1.14.14.9 | WP_040309576.1 | -
3 4 dihydroxyphenylacetate 2 3 dioxygenase | O2 + 3-4-Dihydroxyphenylacetate => H+ + 2-Hydroxy-5-carboxymethylmuconate-Semialdehyde | cytosol | 1.13.11.15 | - | -
5 carboxy 2 oxohept 3 enedioate decarboxylation | H+ + 5-Carboxy-2-oxohept-3-enedioate => CO2 + 2-Hydroxyhepta-2-4-dienedioate | cytosol | - | WP_040309187.1 | -